LOC106337244 targets (part 3 of 4)
Brassica oleracea, PlantRegMap

Genes with the motif in their promoter, continued:
LOC106306389, LOC106310069, LOC106313171, LOC106345041, LOC106311912, LOC106345002, LOC106310128, LOC106330915, LOC106300489, LOC106309186, LOC106311269, LOC106324339, LOC106300126, LOC106325809, LOC106304609, LOC106318530, LOC106299225, LOC106329084, LOC106309118, LOC106339013, LOC106335417, LOC106330044, LOC106313601, LOC106319337, LOC106343948,
LOC106324875, LOC106292733, LOC106332003, LOC106340624, LOC106300974, LOC106315496, LOC106337048, LOC106328140, LOC106296260, LOC106337615, LOC106317970, LOC106307692, LOC106334757, LOC106335455, LOC106293194, LOC106308374, LOC106319930, LOC106329208, LOC106342991, LOC106315386, LOC106299135, LOC106340327, LOC106301877, LOC106301139, LOC106304206,
LOC106340976, LOC106316174, LOC106294476, LOC106305567, LOC106319798, LOC106299421, LOC106306935, LOC106333414, LOC106316948, LOC106323697, LOC106322936, LOC106317484, LOC106331301, LOC106325208, LOC106326339, LOC106333483, LOC106293720, LOC106318441, LOC106312810, LOC106302123, LOC106306238, LOC106333029, LOC106294466, LOC106338767, LOC106299813,
LOC106292253, LOC106345024, LOC106336625, LOC106329471, LOC106300064, LOC106293404, LOC106320810, LOC106323503, LOC106343767, LOC106317354, LOC106341284, LOC106318789, LOC106331053, LOC106329501, LOC106307166, LOC106339944, LOC106323705, LOC106320548, LOC106320665, LOC106341755, LOC106327844, LOC106331697, LOC106324251, LOC106301627, LOC106313279,
LOC106292946, LOC106328021, LOC106326268, LOC106306346, LOC106301542, LOC106338632, LOC106325684, LOC106320963, LOC106339383, LOC106336877, LOC106343879, LOC106298598, LOC106319866, LOC106305128, LOC106296406, LOC106333213, LOC106335734, LOC106293675, LOC106310138, LOC106333610, LOC106323807, LOC106296043, LOC106293282, LOC106318492, LOC106321633,
LOC106322762, LOC106325481, LOC106339733, LOC106306155, LOC106329786, LOC106331321, LOC106316863, LOC106331162, LOC106293575, LOC106305900, LOC106302611, LOC106329167, LOC106322985, LOC106300220, LOC106296159, LOC106342909, LOC106294344, LOC106300965, LOC106342996, LOC106301763, LOC106315456, LOC106309827, LOC106307160, LOC106302703, LOC106296888,
LOC106334476, LOC106342009, LOC106299028, LOC106303846, LOC106302668, LOC106339227, LOC106329866, LOC106301415, LOC106296384, LOC106317871, LOC106325612, LOC106343369, LOC106316929, LOC106342658, LOC106309319, LOC106295767, LOC106328847, LOC106339261, LOC106306763, LOC106326250, LOC106331394, LOC106315415, LOC106324952, LOC106323104, LOC106321109,
LOC106322888, LOC106313728, LOC106297802, LOC106299525, LOC106334403, LOC106296583, LOC106317131, LOC106308145, LOC106294872, LOC106318363, LOC106330868, LOC106301148, LOC106318836, LOC106335654, LOC106308025, LOC106293272, LOC106306921, LOC106343207, LOC106305921, LOC106340304, LOC106336231, LOC106313513, LOC106297133, LOC106333186, LOC106293827,
LOC106294809, LOC106294259, LOC106305093, LOC106325599, LOC106343967, LOC106320149, LOC106298772, LOC106313679, LOC106308248, LOC106338480, LOC106315949, LOC106304424, LOC106292967, LOC106294112, LOC106343579, LOC106337455, LOC106318594, LOC106329415, LOC106315439, LOC106299032, LOC106320311, LOC106306076, LOC106296257, LOC106317176, LOC106300666,
LOC106324037, LOC106299780, LOC106312292, LOC106298193, LOC106312102, LOC106301498, LOC106324686, LOC106306349, LOC106333193, TRNAR-UCU, LOC106319488, LOC106320382, LOC106316925, LOC106312406, LOC106308492, LOC106335385, LOC106319771, LOC106313145, LOC106339209, LOC106327606, LOC106310265, LOC106309393, LOC106309117, LOC106295358, LOC106311211,
LOC106333793, LOC106342606, LOC106298350, LOC106310514, LOC106296104, LOC106310396, LOC106313137, LOC106309619, LOC106294535, LOC106311653, LOC106312732, LOC106309754, LOC106295123, LOC106326194, LOC106299955, LOC106342859, LOC106323028, LOC106337294, LOC106295722, LOC106292195, LOC106306168, LOC106324811, LOC106299636, LOC106319346, LOC106325961,
LOC106306330, LOC106326272, LOC106337604, LOC106324213, LOC106341334, LOC106321295, LOC106340010, LOC106296740, LOC106307859, LOC106326811, LOC106307420, LOC106324717, LOC106317002, LOC106340178, LOC106337960, LOC106318582, LOC106323075, LOC106312949, LOC106343983, LOC106316798, LOC106328959, LOC106317311, LOC106331756, LOC106299375, LOC106324494,
LOC106307154, LOC106322640, LOC106344104, LOC106342770, LOC106323423, LOC106343601, LOC106305823, LOC106342721, LOC106294472, LOC106319301, LOC106334787, LOC106309545, LOC106338506, LOC106295220, LOC106325026, LOC106339446, LOC106339450, LOC106320912, LOC106338768, LOC106337876, LOC106310120, LOC106319216, LOC106343291, LOC106310524, LOC106337369,
LOC106333477, LOC106296568, LOC106310288, LOC106312852, LOC106297088, LOC106343311, LOC106333954, LOC106337874, LOC106340369, LOC106294641, LOC106339952, LOC106337189, LOC106344745, LOC106293400, LOC106292481, LOC106299493, LOC106325799, LOC106343319, LOC106331916, LOC106312889, LOC106330204, LOC106311955, LOC106303735, LOC106324849, LOC106327412,
LOC106336417, LOC106328834, LOC106319851, LOC106292986, LOC106294613, LOC106328719, LOC106331225, LOC106300989, LOC106301158, LOC106337089, LOC106300033, LOC106330522, LOC106332692, LOC106336508, LOC106314940, LOC106303593, LOC106337539, LOC106311270, LOC106343577, LOC106306130, LOC106328549, LOC106343556, LOC106300456, LOC106311108, LOC106305670,
LOC106304380, LOC106335121, LOC106324655, LOC106341061, LOC106333331, LOC106319042, LOC106309591, LOC106322484, LOC106313126, LOC106303353, LOC106305752, LOC106335916, LOC106310958, LOC106303301, LOC106324506, LOC106317248, LOC106309508, LOC106319753, LOC106312734, LOC106301071, LOC106314840, LOC106341366, LOC106306525, LOC106309688, LOC106298785,
LOC106339449, LOC106311358, LOC106341468, LOC106296799, LOC106310130, LOC106300919, LOC106316532, LOC106317269, LOC106323046, LOC106305143, LOC106334176, LOC106318141, LOC106341662, LOC106301035, LOC106305598, LOC106326401, LOC106301306, LOC106332573, LOC106300671, LOC106306890, LOC106331796, LOC106294529, LOC106321107, LOC106327544, LOC106316000,
LOC106310321, LOC106309700, LOC106335540, LOC106335381, LOC106317144, LOC106325013, LOC106295198, LOC106293091, LOC106314392, LOC106295195, LOC106321397, LOC106333520, LOC106307596, LOC106316620, LOC106298794, LOC106309504, LOC106304766, LOC106318681, LOC106298843, LOC106330840, LOC106338453, LOC106338945, LOC106295813, LOC106336200, LOC106325059,
LOC106329631, LOC106319061, LOC106331809, LOC106320834, LOC106294803, LOC106339725, LOC106298733, LOC106303569, LOC106325046, LOC106319662, LOC106305854, LOC106310716, LOC106315105, LOC106321982, LOC106297085, LOC106301091, LOC106305753, LOC106332084, LOC106320760, LOC106335184, LOC106321187, LOC106340391, LOC106308880, LOC106336157, LOC106312896,
LOC106336992, LOC106306663, LOC106306950, LOC106310224, LOC106334815, LOC106305531, LOC106326681, LOC106301913, LOC106307520, LOC106300815, LOC106298526, LOC106325525, LOC106301343, LOC106302804, LOC106335073, LOC106301894, LOC106313650, LOC106340900, LOC106311288, LOC106342602, LOC106317856, LOC106301111, LOC106297113, LOC106342494, LOC106295931,
LOC106327124, LOC106332541, LOC106304859, LOC106301986, LOC106320006, LOC106315917, LOC106324708, LOC106293423, LOC106297885, LOC106293012, LOC106294430, LOC106344245, LOC106342924, LOC106302245, LOC106328950, LOC106342235, LOC106310083, LOC106338468, LOC106302130, LOC106313311, LOC106321100, LOC106323692, LOC106294844, LOC106294901, LOC106345000,
LOC106325028, LOC106319931, LOC106297848, LOC106298170, LOC106309402, LOC106297407, LOC106306840, LOC106312648, LOC106307007, LOC106339896, LOC106310346, LOC106339412, LOC106331302, LOC106320660, LOC106295428, LOC106296169, LOC106323774, LOC106305324, LOC106316727, LOC106336971, LOC106342585, LOC106299954, LOC106304043, LOC106307933, LOC106315565,
LOC106295858, LOC106303810, LOC106327372, LOC106343032, LOC106328538, LOC106295542, LOC106319088, LOC106305725, LOC106328723, LOC106330247, LOC106318219, LOC106325355, LOC106320700, LOC106327497, LOC106311074, LOC106330392, LOC106326123, LOC106327841, LOC106307924, LOC106336246, LOC106342805, LOC106342480, LOC106293144, LOC106319719, LOC106339555,
LOC106338717, LOC106340188, LOC106317618, LOC106319691, LOC106300048, LOC106306348, LOC106335344, LOC106305078, LOC106321372, LOC106308262, LOC106320618, LOC106335025, LOC106320200, LOC106306003, LOC106330209, LOC106320041, LOC106327234, LOC106299598, LOC106316120, LOC106303506, LOC106341818, LOC106326571, LOC106328258, LOC106328106, LOC106336012,
LOC106298799, LOC106336696, LOC106343222, LOC106300605, LOC106312012, LOC106322532, LOC106327102, LOC106305224, LOC106303661, LOC106339961, LOC106329889, LOC106300318, LOC106301362, LOC106302125, LOC106299425, LOC106324878, LOC106323372, LOC106315960, LOC106310800, LOC106330898, LOC106317120, LOC106315752, LOC106328621, LOC106293716, LOC106301761,
LOC106305428, LOC106306726, LOC106341883, LOC106297510, LOC106336731, LOC106308173, LOC106309126, LOC106340117, LOC106298779, LOC106316973, LOC106299426, LOC106298952, LOC106305321, LOC106328618, LOC106309876, LOC106324417, LOC106293204, LOC106337901, LOC106327689, LOC106305233, LOC106307283, LOC106333756, LOC106333959, LOC106328061, LOC106333794,
LOC106333112, LOC106296055, LOC106301105, LOC106344477, LOC106294597, LOC106322631, LOC106327598, LOC106326240, LOC106344969, LOC106298270, LOC106331308, LOC106317616, LOC106309056, LOC106322530, LOC106316843, LOC106311779, LOC106307509, LOC106327438, LOC106304549, LOC106335274, LOC106340704, LOC106324394, LOC106293875, LOC106312654, LOC106316415,
LOC106301642, LOC106318925, LOC106317340, LOC106319247, LOC106307156, LOC106327867, LOC106320170, LOC106339534, LOC106337244, LOC106308236, LOC106318121, LOC106342911, LOC106301375, LOC106311942, LOC106311142, LOC106306998, LOC106311543, TRNAE-CUC, LOC106341005, LOC106319466, LOC106296573, LOC106321069, LOC106332587, LOC106313469, LOC106340857,
LOC106331194, LOC106337861, LOC106295444, LOC106315968, LOC106301395, LOC106323935, LOC106293507, LOC106300947, LOC106304802, LOC106333647, LOC106344091, LOC106303983, LOC106320965, LOC106311690, LOC106321000, LOC106306109, LOC106318297, LOC106310509, LOC106312652, LOC106326666, LOC106327013, LOC106320288, LOC106303775, LOC106316976, LOC106311896,
LOC106314064, LOC106309209, LOC106323863, LOC106310922, LOC106335367, LOC106325009, LOC106311196, LOC106307182, LOC106329588, LOC106302001, LOC106339161, LOC106311460, LOC106298014, LOC106311199, LOC106316388, LOC106307489, LOC106339892, LOC106315596, LOC106337208, LOC106328136, LOC106310115, LOC106326743, LOC106320659, LOC106338659, LOC106333617,
LOC106314234, LOC106336264, LOC106304320, LOC106334016, LOC106300803, LOC106296401, LOC106292654, LOC106311073, LOC106333327, LOC106343870, LOC106316557, LOC106304714, LOC106325122, LOC106305033, LOC106298141, LOC106338202, LOC106326581, LOC106295093, LOC106301204, LOC106342742, LOC106302524, LOC106298233, LOC106301270, LOC106338688, LOC106309550,
LOC106327670, LOC106340353, LOC106308647, LOC106335694, LOC106313294, LOC106293588, LOC106311814, LOC106326821, LOC106307694, LOC106324388, LOC106295012, LOC106329461, LOC106294350, LOC106295956, LOC106335671, LOC106334696, LOC106323859, LOC106309035, LOC106335632, LOC106330780, LOC106314274, LOC106294017, LOC106327934, LOC106335554, LOC106292691,
LOC106334962, LOC106331624, LOC106319249, LOC106343158, LOC106312231, LOC106312459, LOC106329523, LOC106294455, LOC106315771, LOC106320409, LOC106310555, LOC106297978, LOC106300465, LOC106344019, LOC106324977, LOC106330556, LOC106304093, LOC106324404, LOC106316870, LOC106335176, LOC106327421, LOC106300170, LOC106293749, LOC106306264, LOC106300115,
LOC106295263, LOC106293701, LOC106297818, LOC106329856, LOC106307171, LOC106328030, LOC106310936, LOC106329610, LOC106327980, LOC106315756, LOC106305337, LOC106310630, LOC106333451, LOC106327410, LOC106315528, LOC106320611, LOC106303770, LOC106326330, LOC106342190, LOC106332240, orf115c, LOC106333844, LOC106318169, LOC106309563, LOC106326368,
LOC106323750, LOC106341196, LOC106313216, LOC106313876, LOC106326299, LOC106343076, LOC106324639, LOC106312496, LOC106298161, LOC106336433, LOC106314049, LOC106293388, LOC106341855, LOC106325406, LOC106328690, LOC106297638, LOC106302122, LOC106322946, LOC106334689, LOC106327492, LOC106297221, LOC106295434, LOC106296058, LOC106339078, LOC106297187,
LOC106344078, LOC106295937, LOC106335978, LOC106315081, LOC106336597, LOC106301948, LOC106301621, LOC106306857, LOC106324132, LOC106293017, LOC106312933, LOC106325911, LOC106331435, LOC106312644, LOC106334244, LOC106309277, LOC106325142, LOC106308591, LOC106339846, LOC106323887, LOC106305129, LOC106305543, LOC106326056, LOC106313038, LOC106337124,
LOC106297993, LOC106324257, LOC106305302, LOC106342734, LOC106333124, LOC106296143, LOC106306128, LOC106342932, LOC106337295, LOC106323313, LOC106320333, LOC106342792, LOC106344771, LOC106300385, LOC106294633, LOC106306080, LOC106299454, LOC106313303, LOC106309189, LOC106344376, LOC106304483, LOC106331969, LOC106293811, LOC106337451, LOC106311407,
LOC106304350, LOC106327249, LOC106311323, LOC106342285, LOC106331119, LOC106310417, LOC106343069, LOC106343287, LOC106301144, LOC106320337, LOC106340619, LOC106311410, LOC106338583, LOC106299312, LOC106296373, LOC106301593, LOC106292284, LOC106336031, LOC106331391, LOC106341890, LOC106344187, LOC106313475, LOC106317026, LOC106315455, LOC106336004,
LOC106301342, LOC106339963, LOC106299005, LOC106294490, LOC106316334, LOC106312058, LOC106331895, LOC106311193, LOC106340640, LOC106340911, LOC106327868, LOC106314080, LOC106294742, LOC106332532, LOC106311661, LOC106326347, LOC106311063, LOC106297168, LOC106319728, LOC106325297, LOC106314782, LOC106338475, LOC106313326, LOC106325376, LOC106321610,
LOC106342288, LOC106304719, LOC106342886, LOC106307755, LOC106331804, LOC106332132, LOC106328561, LOC106333016, LOC106341892, LOC106332884, LOC106326718, LOC106295311, LOC106335985, LOC106292457, LOC106338957, LOC106301903, LOC106293273, LOC106313842, LOC106309750, LOC106320757, LOC106327078, LOC106339089, LOC106342383, LOC106317386, LOC106340489,
LOC106343788, LOC106319129, LOC106305296, LOC106307094, LOC106297281, LOC106321096, LOC106345092, LOC106317672, LOC106336740, LOC106325101, LOC106303755, LOC106325501, LOC106333983, LOC106331398, LOC106339186, LOC106307576, LOC106303966, LOC106293704, LOC106340523, LOC106307265, LOC106295442, LOC106337600, LOC106340479, LOC106326314, LOC106294120,
LOC106320167, LOC106309191, LOC106325129, LOC106295507, LOC106314500, LOC106297979, LOC106342447, LOC106325234, LOC106337353, LOC106297687, LOC106317381, LOC106322785, LOC106318630, LOC106343847, LOC106312331, LOC106299400, LOC106321443, LOC106300710, LOC106304645, LOC106312997, LOC106301173, LOC106344188, LOC106300281, LOC106295208, LOC106337088,
LOC106314968, LOC106299171, LOC106342332, LOC106334895, LOC106296851, LOC106309461, LOC106304363, LOC106337450, LOC106335574, LOC106299544, LOC106321170, LOC106324634, LOC106305772, LOC106320934, LOC106332317, LOC106323464, LOC106307221, LOC106327313, LOC106304260, LOC106305732, LOC106298983, LOC106318268, LOC106314027, LOC106308288, LOC106324260,
LOC106306566, LOC106335168, LOC106299257, LOC106339451, LOC106303792, LOC106333037, LOC106342930, LOC106312513, LOC106333291, LOC106300799, LOC106302595, LOC106331808, LOC106293820, LOC106296828, LOC106327323, LOC106322759, LOC106319226, LOC106305307, LOC106298420, LOC106301791, LOC106313199, LOC106301344, LOC106298917, LOC106304162, LOC106341560,
LOC106311014, LOC106316203, LOC106328096, LOC106342843, LOC106343951, LOC106295606, LOC106321225, LOC106301945, LOC106312035, LOC106317977, LOC106334643, LOC106329566, LOC106314611, LOC106321195, LOC106311812, LOC106296212, LOC106324827, LOC106292180, LOC106302266, LOC106344393, LOC106324602, LOC106332028, LOC106299251, LOC106328125, LOC106302545,
LOC106299909, LOC106293533, LOC106341624, LOC106300867, LOC106304584, LOC106335316, LOC106341672, LOC106313955, LOC106319327, LOC106296638, LOC106330052, LOC106339608, LOC106320299, LOC106340936, LOC106293684, LOC106305329, LOC106300060, LOC106293920, LOC106305420, LOC106319196, LOC106315652, LOC106335834, LOC106312279, LOC106296188, LOC106297783,
orf115b, LOC106298987, LOC106306505, LOC106312928, LOC106328255, LOC106312394, LOC106334501, LOC106294177, LOC106341547, LOC106340400, LOC106292956, LOC106306561, LOC106302680, LOC106304100, LOC106311893, LOC106336925, LOC106295105, LOC106340415, LOC106311459, LOC106301179, LOC106292839, LOC106303674, LOC106308871, LOC106323984, LOC106328981,
LOC106309835, LOC106323298, LOC106337348, LOC106325243, LOC106319749, LOC106316433, LOC106298798, LOC106314581, LOC106324836, LOC106344322, LOC106294729, LOC106325064, LOC106328597, LOC106321700, LOC106323051, LOC106304625, LOC106309440, LOC106317234, LOC106312422, LOC106301635, LOC106316099, LOC106344833, LOC106310519, LOC106334995, LOC106319726,
LOC106340633, LOC106327846, LOC106303310, LOC106305465, LOC106293833, LOC106316110, LOC106334571, LOC106316213, LOC106328643, LOC106343002, LOC106328940, LOC106304217, LOC106336634, LOC106329185, LOC106330719, LOC106328792, LOC106326948, LOC106313274, LOC106311992, LOC106313870, LOC106333621, LOC106335384, LOC106313073, LOC106340607, LOC106342941,
LOC106343689, LOC106297286, LOC106328909, LOC106305682, LOC106343814, LOC106328112, LOC106325113, LOC106318052, LOC106341187, LOC106337297, LOC106322866, LOC106321163, LOC106310731, LOC106311166, LOC106339678, LOC106317417, LOC106343954, LOC106310619, LOC106332127, LOC106300307, LOC106297137, LOC106311104, LOC106338799, LOC106309668, LOC106334504,
LOC106318406, LOC106318448, LOC106312966, LOC106318764, LOC106343218, LOC106317774, LOC106322690, LOC106315495, LOC106328473, LOC106303405, LOC106339808, LOC106306354, LOC106323673, LOC106344907, LOC106327654, LOC106320046, LOC106322253, LOC106312980, LOC106306244, LOC106309413, LOC106317660, LOC106343441, LOC106305590, LOC106292181, LOC106315705,
LOC106344757, LOC106294810, LOC106322483, LOC106307585, LOC106299924, LOC106319252, LOC106313292, LOC106325454, LOC106339208, LOC106326897, LOC106308212, LOC106316366, LOC106300897, LOC106323837, LOC106320085, LOC106341179, LOC106326383, LOC106293823, LOC106319598, LOC106338676, LOC106294631, LOC106328783, LOC106324163, LOC106336341, LOC106321091,
LOC106331841, LOC106323148, LOC106324402, LOC106327069, LOC106307535, LOC106324881, LOC106339930, LOC106295958, LOC106305889, LOC106315008, LOC106327012, LOC106296540, LOC106300117, LOC106334701, LOC106331642, LOC106308930, LOC106294882, LOC106301581, LOC106301141, LOC106297227, LOC106337011, LOC106327101, LOC106308046, LOC106344450, LOC106317776,
LOC106310228, LOC106319587, LOC106336266, LOC106307269, LOC106299496, LOC106307153, LOC106342693, LOC106307402, LOC106319296, LOC106333781, LOC106306378, LOC106332706, LOC106314521, LOC106335231, LOC106320197, LOC106293845, LOC106334343, LOC106326658, LOC106341970, LOC106314787, LOC106306267, LOC106296328, LOC106315364, LOC106308465, LOC106300351,
LOC106340444, LOC106304393, LOC106322083, LOC106296602, LOC106334319, LOC106314508, LOC106302771, LOC106295023, LOC106319616, LOC106293778, LOC106307514, LOC106332052, LOC106334912, LOC106294885, LOC106318733, LOC106337142, LOC106316979, LOC106315423, LOC106292902, LOC106311092, LOC106324107, LOC106338764, LOC106342250, LOC106296051, LOC106321621,
LOC106330802, LOC106294062, LOC106342764, LOC106332151, LOC106326405, LOC106343077, LOC106293605, LOC106301152, LOC106340805, LOC106310973, LOC106294084, LOC106343292, LOC106332549, LOC106295297, LOC106319159, LOC106312533, LOC106304781, LOC106295400, LOC106314479, LOC106301845, LOC106344749, LOC106299368, LOC106313097, LOC106292201, LOC106324446,
LOC106307152, LOC106297682, LOC106324897, LOC106309606, LOC106310435, LOC106310061, LOC106344759, LOC106301960, LOC106307195, LOC106343979, LOC106334952, LOC106318105, LOC106334255, LOC106300822, LOC106297524, LOC106318520, LOC106317256, LOC106339379, LOC106319326, LOC106319008, LOC106335002, LOC106320536, LOC106310289, LOC106316630, LOC106297988,
LOC106337799, LOC106303882, LOC106305901, LOC106315774, LOC106332848, LOC106340510, LOC106308427, LOC106322717, LOC106305031, LOC106312298, LOC106337957, LOC106310318, LOC106305908, LOC106325983, LOC106339791, LOC106320763, LOC106304458, LOC106325270, LOC106303602, LOC106294438, LOC106295092, LOC106301630, LOC106306443, LOC106325171, LOC106308276,
LOC106340853, LOC106303724, LOC106297162, LOC106316908, LOC106293276, LOC106333185, LOC106316602, LOC106331304, LOC106338854, LOC106294621, LOC106322561, LOC106323206, LOC106332390, LOC106341528, LOC106339865, LOC106314922, LOC106313244, LOC106344753, LOC106293622, LOC106311489, LOC106342309, LOC106301178, LOC106308848, LOC106299844, LOC106304990,
LOC106295371, LOC106342992, LOC106340140, LOC106296868, LOC106326399, LOC106299878, LOC106331607, LOC106318552, LOC106295806, LOC106311855, LOC106329545, LOC106318408, LOC106315838, LOC106325134, LOC106315541, LOC106334845, LOC106312260, LOC106341315, LOC106344610, LOC106330153, LOC106293851, LOC106312475, LOC106297577, LOC106343083, LOC106317883,
LOC106342915, LOC106300178, LOC106314127, LOC106293760, LOC106329528, LOC106311508, LOC106306056, LOC106334651, LOC106339872, LOC106293039, LOC106315646, LOC106319055, LOC106309246, LOC106319300, LOC106342170, LOC106295296, LOC106307101, LOC106340733, LOC106319154, LOC106338964, LOC106296761, LOC106325076, LOC106303989, LOC106319544, LOC106307683,
LOC106295723, LOC106302052, LOC106311993, LOC106321546, LOC106295348, LOC106292455, LOC106338692, LOC106343433, LOC106297766, LOC106328341, LOC106308469, LOC106311010, LOC106341790, LOC106303468, LOC106343587, LOC106331332, LOC106330042, LOC106299688, LOC106340549, LOC106321197, LOC106327646, LOC106300460, LOC106312025, LOC106316472, LOC106326648,
LOC106335093, LOC106326657, LOC106299907, LOC106327697, LOC106326631, LOC106315057, LOC106320870, LOC106299412, LOC106310845, LOC106316271, LOC106336730, LOC106342142, LOC106303848, LOC106313658, LOC106310355, LOC106328589, LOC106319313, LOC106293787, LOC106308327, LOC106336968, LOC106310025, LOC106325274, LOC106337951, TRNAP-AGG, LOC106317368,
LOC106299314, LOC106323726, LOC106307530, LOC106304337, LOC106301617, LOC106341997, LOC106329255, LOC106326797, LOC106310183, LOC106296641, LOC106323847, LOC106300657, LOC106293546, LOC106322945, LOC106312376, LOC106333560, LOC106296068, LOC106292278, LOC106331371, TRNAR-CCG, LOC106295759, LOC106328094, LOC106343779, LOC106323868, LOC106333148,
LOC106339038, LOC106325111, LOC106341806, LOC106299348, LOC106343801, LOC106299035, LOC106328853, LOC106344363, LOC106293775, LOC106326765, LOC106344118, LOC106312407, LOC106324104, LOC106294792, LOC106321454, LOC106309265, LOC106332484, LOC106304892, LOC106307997, LOC106340455, LOC106327375, LOC106305475, LOC106328503, LOC106336425, LOC106304270,
LOC106302332, LOC106306989, LOC106331186, LOC106340213, LOC106310844, LOC106309582, LOC106304463, LOC106342299, LOC106330276, LOC106313685, LOC106325251, LOC106330680, LOC106324932, LOC106292899, LOC106304428, LOC106341037, LOC106308598, LOC106321869, LOC106296650, LOC106316690, LOC106334633, LOC106293099, LOC106292420, LOC106308430, LOC106335459,
LOC106327924, LOC106322649, LOC106293693, LOC106319745, LOC106321161, LOC106317543, LOC106306841, LOC106312956, LOC106302393, LOC106332571, LOC106303756, LOC106325449, LOC106315687, LOC106327032, LOC106318356, LOC106343075, LOC106299677, LOC106304653, LOC106340663, LOC106310598, LOC106299415, LOC106296666, LOC106299665, LOC106298856, LOC106294852,
LOC106300206, LOC106314111, LOC106319512, LOC106320927, LOC106299891, LOC106336813, LOC106323231, LOC106327614, LOC106299008, LOC106339728, LOC106300093, LOC106318799, LOC106335378, LOC106305976, LOC106320412, LOC106318122, LOC106300833, LOC106343860, LOC106341716, LOC106333495, LOC106337144, LOC106316732, LOC106292466, LOC106341992, LOC106295591,
LOC106320119, LOC106301500, LOC106328605, LOC106316301, LOC106309905, LOC106310065, LOC106315720, LOC106319037, LOC106303040, LOC106334695, LOC106327691, LOC106311761, LOC106322479, LOC106344916, LOC106302914, LOC106331589, LOC106313153, LOC106305861, LOC106338832, LOC106329268, LOC106324931, LOC106316600, LOC106327743, LOC106296904, LOC106328164,
LOC106340133, LOC106337572, LOC106321156, LOC106312221, LOC106319983, LOC106307487, LOC106313614, LOC106313084, LOC106312165, LOC106297648, LOC106343418, LOC106295229, LOC106315763, LOC106340600, LOC106323510, LOC106336025, LOC106336995, LOC106293865, LOC106313407, LOC106320053, LOC106296466, LOC106299109, LOC106343139, LOC106333922, LOC106326789,
LOC106310252, LOC106321075, LOC106292742, LOC106342533, LOC106332578, LOC106301666, LOC106316199, LOC106319773, LOC106307290, LOC106327737, LOC106336316, LOC106335106, LOC106308756, LOC106340450, LOC106304317, LOC106312457, LOC106338639, LOC106293625, LOC106309073, LOC106320084, LOC106342111, LOC106296349, LOC106294463, LOC106338128, LOC106294660,
LOC106335598, LOC106305688, LOC106299048, LOC106308202, LOC106327878, LOC106332892, LOC106337219, LOC106333868, LOC106335524, LOC106337066, LOC106296670, LOC106333173, LOC106303130, TRNAY-GUA, LOC106342577, LOC106311852, LOC106327047, LOC106326747, LOC106340722, LOC106310212, LOC106315381, LOC106300698, LOC106295985, LOC106299267, LOC106309018,
LOC106316257, LOC106312585, LOC106339887, LOC106298281, LOC106310990, LOC106298358, LOC106336198, LOC106306960, LOC106328321, LOC106326163, LOC106312016, LOC106325161, LOC106295979, LOC106317741, LOC106322724, LOC106333404, LOC106306693, LOC106333799, LOC106340767, LOC106295870, LOC106309815, LOC106322653, LOC106339965, LOC106307817, LOC106325800,
LOC106294835, LOC106296122, LOC106332426, LOC106315368, LOC106335019, LOC106310367, LOC106320573, LOC106294371, LOC106341170, LOC106319295, LOC106338946, LOC106310005, LOC106319663, LOC106305781, LOC106344663, LOC106304680, LOC106309004, LOC106329922, LOC106315637, LOC106321911, LOC106338197, LOC106300393, LOC106342698, LOC106309244, LOC106305872,
LOC106299429, LOC106328063, LOC106327389, LOC106313726, LOC106332202, LOC106304413, LOC106326461, LOC106300061, LOC106300309, LOC106331459, LOC106293198, LOC106292686, LOC106302033, LOC106331494, LOC106300362, LOC106313454, LOC106343413, LOC106341687, LOC106310918, LOC106299457, LOC106303529, LOC106327842, LOC106304329, LOC106310945, LOC106333558
